Organism: Corynebacterium lizhenjunii. Proteins placed by automatic annotation (unreviewed entries).

Sub-pathway: CoA from (R)-pantothenate
Step 1 of 5: pantothenate kinase (EC 2.7.1.33). Genes: coaA (G7Y31_04065, A0A7T0KHB2)
  (R)-pantothenate + ATP = (R)-4'-phosphopantothenate + ADP + H(+) [RHEA:16373]
Step 3 of 5: phosphopantothenoylcysteine decarboxylase (EC 4.1.1.36); phosphopantothenate--cysteine ligase (CTP) (EC 6.3.2.5). Genes: coaBC (G7Y31_06230, A0A7T0PBM2)
  N-[(R)-4-phosphopantothenoyl]-L-cysteine + H(+) = (R)-4'-phosphopantetheine + CO2 [RHEA:16793]
  (R)-4'-phosphopantothenate + L-cysteine + CTP = N-[(R)-4-phosphopantothenoyl]-L-cysteine + CMP + diphosphate + H(+) [RHEA:19397]
Step 4 of 5: pantetheine-phosphate adenylyltransferase (EC 2.7.7.3). Genes: coaD (G7Y31_05255, A0A7T0KHB1)
  (R)-4'-phosphopantetheine + ATP + H(+) = 3'-dephospho-CoA + diphosphate [RHEA:19801]
Step 5 of 5: dephospho-CoA kinase (EC 2.7.1.24). Genes: coaE (G7Y31_05345, A0A7T0KHC1)
  3'-dephospho-CoA + ATP = ADP + CoA + H(+) [RHEA:18245]

Pathway: coenzyme A biosynthesis (cofactor biosynthesis) in Corynebacterium lizhenjunii.
